9646 (GEMsforTrophicLevels): Beta oxidation of di-unsaturated fatty acids (n-6) (mitochondrial)
Organism: Ailuropoda melanoleuca
19 reactions and 15 genes.

- FAD + linoleoyl-CoA → FADH2 + trans,cis,cis-2,9,12-octadecatrienoyl-CoA in the mitochondria. HMR_3275 (EC 1.3.8.7, 1.3.8.8, 1.3.8.9, 1.3.99.-), encoded by ACADM or ACADL or ACAD9 or ACADVL. PMID 8973539, 10407780, 11356167.
- H2O + trans,cis,cis-2,9,12-octadecatrienoyl-CoA → (3S)-3-hydroxylinoleoyl-CoA in the mitochondria. HMR_3277 (EC 4.2.1.17), encoded by HADHA and ECHS1 and EHHADH. PMID 9920399, 10407780, 7923814, 9568246.
- (3S)-3-hydroxylinoleoyl-CoA + NAD+ → 3-oxolinoleoyl-CoA + H+ + NADH in the mitochondria. HMR_3278 (EC 1.1.1.35, 1.1.1.211), encoded by HADH and HADHA and HSD17B10. PMID 7846063.
- 3-oxolinoleoyl-CoA + CoA → acetyl-CoA + cis,cis-palmito-7,10-dienoyl-CoA in the mitochondria. HMR_3279 (EC 2.3.1.16, 1.1.1.211), encoded by HADHA and ACAA2. PMID 10407780, 9920399, 7923814, 9568246.
- cis,cis-palmito-7,10-dienoyl-CoA + FAD → FADH2 + trans,cis,cis-2,7,10-hexadecatrienoyl-CoA in the mitochondria. HMR_3280 (EC 1.3.8.7, 1.3.8.8, 1.3.8.9, 1.3.99.-), encoded by ACADM or ACADL or ACAD9 or ACADVL. PMID 8973539, 10407780, 11356167.
- H2O + trans,cis,cis-2,7,10-hexadecatrienoyl-CoA → (3S)-3-hydroxy-cis,cis-palmito-7,10-dienoyl-CoA in the mitochondria. HMR_3281 (EC 4.2.1.17), encoded by HADHA and ECHS1 and EHHADH. PMID 9920399, 9568246, 7923814, 10407780, 7775433.
- (3S)-3-hydroxy-cis,cis-palmito-7,10-dienoyl-CoA + NAD+ → 3-oxo-cis,cis-7,10-hexadecadienoyl-CoA + H+ + NADH in the mitochondria. HMR_3282 (EC 1.1.1.35, 1.1.1.211), encoded by HADH and HADHA and HSD17B10. PMID 10407780, 7775433.
- 3-oxo-cis,cis-7,10-hexadecadienoyl-CoA + CoA → acetyl-CoA + cis,cis-myristo-5,8-dienoyl-CoA in the mitochondria. HMR_3283 (EC 2.3.1.16, 1.1.1.211), encoded by HADHA and ACAA2. PMID 10407780, 9568246, 7923814, 9920399, 7775433.
- cis,cis-myristo-5,8-dienoyl-CoA + FAD → FADH2 + trans-2-cis,cis-5,8-tetradecatrienoyl-CoA in the mitochondria. HMR_3284 (EC 1.3.8.7, 1.3.8.8, 1.3.8.9, 1.3.99.-), encoded by ACADM or ACADL or ACAD9 or ACADVL. PMID 8973539, 10407780, 11356167.
- H2O + trans-2-cis,cis-5,8-tetradecatrienoyl-CoA → 3(S)-hydroxy-(5Z,8Z)-tetradecadienoyl-CoA in the mitochondria. HMR_3285 (EC 4.2.1.17), encoded by HADHA and ECHS1 and EHHADH.
- 3(S)-hydroxy-(5Z,8Z)-tetradecadienoyl-CoA + NAD+ → 3-oxo-cis,cis-5,8-tetradecadienoyl-CoA + H+ + NADH in the mitochondria. HMR_3286 (EC 1.1.1.35, 1.1.1.211), encoded by HADH and HADHA and HSD17B10.
- 3-oxo-cis,cis-5,8-tetradecadienoyl-CoA + CoA → acetyl-CoA + cis,cis-3,6-dodecadienoyl-CoA in the mitochondria. HMR_3287 (EC 2.3.1.16, 1.1.1.211), encoded by HADHA and ACAA2.
- cis,cis-3,6-dodecadienoyl-CoA → trans,cis-lauro-2,6-dienoyl-CoA in the mitochondria. HMR_3288 (EC 5.3.3.8, 5.3.3.-), encoded by ECH1 or ECI2 or EHHADH or ECI1. PMID 10407780.
- H2O + trans,cis-lauro-2,6-dienoyl-CoA → (3S)-3-hydroxydodec-cis-6-enoyl-CoA in the mitochondria. HMR_3290 (EC 4.2.1.17), encoded by HADHA and ECHS1 and EHHADH. PMID 9920399, 10407780, 7923814, 9568246.
- (3S)-3-hydroxydodec-cis-6-enoyl-CoA + NAD+ → 3-oxolaur-6-cis-enoyl-CoA + H+ + NADH in the mitochondria. HMR_3292 (EC 1.1.1.35, 1.1.1.211), encoded by HADH and HADHA and HSD17B10.
- 3-oxolaur-6-cis-enoyl-CoA + CoA → 4-cis-decenoyl-CoA + acetyl-CoA in the mitochondria. HMR_3293 (EC 2.3.1.16, 1.1.1.211), encoded by HADHA and ACAA2. PMID 7923814, 9920399, 10407780, 9568246.
- 4-cis-decenoyl-CoA + FAD → 2-trans-4-cis-decadienoyl-CoA + FADH2 in the mitochondria. HMR_3294 (EC 1.3.8.7, 1.3.8.8, 1.3.8.9, 1.3.99.-), encoded by ACADM or ACADL or ACAD9 or ACADVL. PMID 8973539, 10407780, 11356167.
- 2-trans-4-cis-decadienoyl-CoA + H+ + NADH → NAD+ + trans-3-decenoyl-CoA in the mitochondria. 2, 4-Dienoyl Coenzyme A Reductase (NADPH) (EC 1.3.1.34), encoded by ENSAMEG00000007089 or DECR1. PMID 7775433, 11356164.
- (2E)-decenoyl-CoA ⇌ trans-3-decenoyl-CoA in the mitochondria. HMR_3298 (EC 5.3.3.8), encoded by ECI2 or ECI1. PMID 11356164, 7775433.

Genes: ACADM, ACADL, ACAD9, ACADVL, HADHA, ECHS1, EHHADH, HADH, HSD17B10, ACAA2, ECH1, ECI2, ECI1, ENSAMEG00000007089, DECR1